Organism: Coffea canephora
Source: MapMan bin assignment (PLAZA 5.0)

Genes assigned to this bin (1):
- Cc02_g17780

MapMan bin: Multi-process regulation > phosphatidylinositol and inositol phosphate system > biosynthesis > phosphatidylinositol kinase activities > phosphatidylinositol 4-kinase activities > phosphatidylinositol 4-kinase (PI4K-alpha)
Identifier: 27.5.1.4.2.1
Parent bin: Multi-process regulation > phosphatidylinositol and inositol phosphate system > biosynthesis > phosphatidylinositol kinase activities > phosphatidylinositol 4-kinase activities
